Organism: Daucus carota
Source: MapMan bin assignment (PLAZA 5.0)

Iron chelator transporter (15):
DCAR_008963, DCAR_000954, DCAR_023451, DCAR_014496, DCAR_030390, DCAR_006542, DCAR_020351, DCAR_026908, DCAR_001529, DCAR_023445, DCAR_003384, DCAR_023444, DCAR_002569, DCAR_002568, DCAR_026907

Oligopeptide transporter (2):
DCAR_001842, DCAR_030831

MapMan bin: Solute transport > carrier-mediated transport > OPT family
Identifier: 24.2.10
Parent bin: Solute transport > carrier-mediated transport
Child terms with annotated genes: Solute transport > carrier-mediated transport > OPT family > iron chelator transporter (YSL) (15); Solute transport > carrier-mediated transport > OPT family > oligopeptide transporter (OPT) (2)
